A KEGG organism pathway
Organism: Microbacterium albipurpureum (Prokaryotes > Bacteria > Actinomycetota > Microbacterium)
Genes are placed on KEGG's reference pathway by orthology. The organism may not use every step.

Genes:
* eno (QSU92_07475): (GenBank) phosphopyruvate hydratase [K01689; EC 4.2.1.11]
* QSU92_15210: polyribonucleotide nucleotidyltransferase [K00962; EC 2.7.7.8]
* QSU92_05620: DEAD/DEAH box helicase [K05592; EC 5.6.2.7]
* recQ (QSU92_08240): (GenBank) DNA helicase RecQ [K03654; EC 5.6.2.4]
* QSU92_17125: RecQ family ATP-dependent DNA helicase [K03654; EC 5.6.2.4]
* rho (QSU92_14785): (GenBank) transcription termination factor Rho [K03628]
* QSU92_15280: ribonuclease J [K12574; EC 3.1.-.-]
* dnaK (QSU92_10085): (GenBank) molecular chaperone DnaK [K04043]
* groL (QSU92_02860): (GenBank) chaperonin GroEL [K04077; EC 5.6.1.7]
* QSU92_03070: RNA degradosome polyphosphate kinase [K00937; EC 2.7.4.1]
* QSU92_09385: CCA tRNA nucleotidyltransferase [K00974; EC 2.7.7.72, 3.1.3.-, 3.1.4.-]

This pathway is RNA degradation - Microbacterium albipurpureum.
KEGG pathway malp03018
Class: Genetic Information Processing > Folding, sorting and degradation
